superpathway of L-threonine biosynthesis

Organism: Oryza nivara
Source: OnivaraCyc enzyme list, placed on PMN pathways by enzyme name (computationally predicted pathway/genome database)

Reaction steps:
[L-aspartate biosynthesis]
1. oxaloacetate + L-glutamate <=> L-aspartate + 2-oxoglutarate (EC 2.6.1.1; ASPAMINOTRANS-RXN)
   enzyme: aspartate transaminase, encoded by ONIVA01G36070, ONIVA02G11110, ONIVA01G43640, ONIVA02G38030, ONIVA06G21310
[L-homoserine biosynthesis]
2. L-aspartate + ATP => L-aspartyl-4-phosphate + ADP (EC 2.7.2.4; ASPARTATEKIN-RXN)
   enzyme: aspartate kinase, encoded by ONIVA12G09540, ONIVA04G28950, ONIVA09G04440, ONIVA03G43150, ONIVA01G48640, ONIVA08G12140
3. L-aspartyl-4-phosphate + NADPH + H+ <=> L-aspartate 4-semialdehyde + phosphate + NADP+ (EC 1.2.1.11; ASPARTATE-SEMIALDEHYDE-DEHYDROGENASE-RXN)
   enzyme: aspartate-semialdehyde dehydrogenase, encoded by ONIVA03G36480
4. L-aspartate 4-semialdehyde + NAD(P)H + H+ => L-homoserine + NAD(P)+ (EC 1.1.1.3; HOMOSERDEHYDROG-RXN)
   enzyme: homoserine dehydrogenase, encoded by ONIVA04G28950, ONIVA11G01750, ONIVA09G04440, ONIVA08G12140
[L-threonine biosynthesis]
5. L-homoserine + ATP => H+ + O-phospho-L-homoserine + ADP (EC 2.7.1.39; HOMOSERKIN-RXN)
   enzyme: homoserine kinase, encoded by ONIVA02G41270
6. O-phospho-L-homoserine + H2O => phosphate + L-threonine (EC 4.2.3.1; THRESYN-RXN)
   enzyme: threonine synthase, encoded by ONIVA01G31330, ONIVA05G25990

Genes (16): ONIVA01G36070, ONIVA02G11110, ONIVA01G43640, ONIVA02G38030, ONIVA06G21310, ONIVA12G09540, ONIVA04G28950, ONIVA09G04440, ONIVA03G43150, ONIVA01G48640, ONIVA08G12140, ONIVA03G36480, ONIVA11G01750, ONIVA02G41270, ONIVA01G31330, ONIVA05G25990

Identifier: THRESYN-PWY
Pathway class: L-threonine Biosynthesis
Sub-pathways: L-aspartate biosynthesis; L-threonine biosynthesis; L-homoserine biosynthesis
Evidence in the reference record: computational

Summary (from the reference record of this pathway):
In AraCyc: The gene(s) encoding for the enzymes involved in threonine biosynthesis in Arabidopsis thaliana and other plants have been cloned followed by subsequent enzyme purification and identification of their functions [PMID 009501134] [PMID 9636674] [PMID 10429206]. The computational assignments of enzymes and genes to the pathway remain to be validated. In the meantime, more information on curated enzymes from other species can be obtained by clicking on the unification link for this pathway in MetaCyc (see below).
